L-tryptophan biosynthesis in Galliscardovia ingluviei

Class: Amino-acid biosynthesis. Proteins placed by automatic annotation (unreviewed entries).

Sub-pathway: L-tryptophan from chorismate
Step 2 of 5: anthranilate phosphoribosyltransferase (EC 2.4.2.18). Genes: trpD (GCM10007377_02170, A0A8J3EV36)
  N-(5-phospho-beta-D-ribosyl)anthranilate + diphosphate = 5-phospho-alpha-D-ribose 1-diphosphate + anthranilate [RHEA:11768]
Step 3 of 5: phosphoribosylanthranilate isomerase (EC 5.3.1.24). Genes: trpF (GCM10007377_01150, A0A8J3AKP3)
  N-(5-phospho-beta-D-ribosyl)anthranilate = 1-(2-carboxyphenylamino)-1-deoxy-D-ribulose 5-phosphate [RHEA:21540]
Step 5 of 5: tryptophan synthase (EC 4.2.1.20). Genes: trpA (GCM10007377_05510, A0A8J3AFI4)
  (1S,2R)-1-C-(indol-3-yl)glycerol 3-phosphate + L-serine = D-glyceraldehyde 3-phosphate + L-tryptophan + H2O [RHEA:10532]
Step 5 of 5: tryptophan synthase (EC 4.2.1.20); indole-3-glycerol-phosphate synthase (EC 4.1.1.48). Genes: trpBC (GCM10007377_05520, A0A8J3AIA6)
  (1S,2R)-1-C-(indol-3-yl)glycerol 3-phosphate + L-serine = D-glyceraldehyde 3-phosphate + L-tryptophan + H2O [RHEA:10532]
  1-(2-carboxyphenylamino)-1-deoxy-D-ribulose 5-phosphate + H(+) = (1S,2R)-1-C-(indol-3-yl)glycerol 3-phosphate + CO2 + H2O [RHEA:23476]
